L-alanine degradation via transaminase pathway in Ictalurus punctatus

Class: Amino-acid degradation. Proteins placed by automatic annotation (unreviewed entries).

Sub-pathway: pyruvate from L-alanine
Step 1 of 1: alanine transaminase (EC 2.6.1.2). Genes: gpt2l (W5UEJ1), gpt2 (A0A2D0Q7S0), gpt (A0A2D0T960)
  L-alanine + 2-oxoglutarate = pyruvate + L-glutamate [RHEA:19453]

Not placed at a step:
Other members. Genes: si:ch211-217a12.1 (A0A9F7TQ93)
